1-deoxy-D-xylulose 5-phosphate biosynthesis in Micromonospora robiginosa

Class: Metabolic intermediate biosynthesis. Proteins placed by automatic annotation (unreviewed entries).

Sub-pathway: 1-deoxy-D-xylulose 5-phosphate from D-glyceraldehyde 3-phosphate and pyruvate
Step 1 of 1: 1-deoxy-D-xylulose-5-phosphate synthase (EC 2.2.1.7). Genes: dxs (H1D33_14845, A0A7L6BDE6)
  D-glyceraldehyde 3-phosphate + pyruvate + H(+) = 1-deoxy-D-xylulose 5-phosphate + CO2 [RHEA:12605]
